A KEGG organism pathway
Organism: Desulfuromonas versatilis (Prokaryotes > Bacteria > Thermodesulfobacteriota > Desulfuromonas)
Derived from the reference map by orthology, which does not show that the pathway is active here.

Reaction sequence 1 (genes listed for only part of it):
1. Palmitoyl-CoA => trans-Hexadec-2-enoyl-CoA. Reaction R01279. No gene is listed for this step.
2. trans-Hexadec-2-enoyl-CoA <=> (S)-3-Hydroxyhexadecanoyl-CoA. (S)-3-Hydroxyhexadecanoyl-CoA <=> trans-Hexadec-2-enoyl-CoA + H2O (R04738, EC 4.2.1.17). Catalysed by 3-hydroxyacyl-CoA dehydrogenase / enoyl-CoA hydratase / 3-hydroxybutyryl-CoA epimerase: DESUT3_13470.
3. (S)-3-Hydroxyhexadecanoyl-CoA <=> 3-Oxopalmitoyl-CoA. (S)-3-Hydroxyhexadecanoyl-CoA + NAD+ <=> 3-Oxopalmitoyl-CoA + NADH + H+ (R04737, EC 1.1.1.35). Catalysed by 3-hydroxyacyl-CoA dehydrogenase / enoyl-CoA hydratase / 3-hydroxybutyryl-CoA epimerase: DESUT3_13470; 3-hydroxyacyl-CoA dehydrogenase: DESUT3_29130.
4. 3-Oxopalmitoyl-CoA <=> Tetradecanoyl-CoA + Acetyl-CoA. Tetradecanoyl-CoA + Acetyl-CoA <=> CoA + 3-Oxopalmitoyl-CoA (R03991, EC 2.3.1.16). Catalysed by acetyl-CoA acyltransferase: DESUT3_29120, DESUT3_06180.
5. Tetradecanoyl-CoA => trans-Tetradec-2-enoyl-CoA. Reaction R03990. No gene is listed for this step.
6. trans-Tetradec-2-enoyl-CoA <=> (S)-3-Hydroxytetradecanoyl-CoA. (S)-3-Hydroxytetradecanoyl-CoA <=> trans-Tetradec-2-enoyl-CoA + H2O (R04740, EC 4.2.1.17). Catalysed by 3-hydroxyacyl-CoA dehydrogenase / enoyl-CoA hydratase / 3-hydroxybutyryl-CoA epimerase: DESUT3_13470.
7. (S)-3-Hydroxytetradecanoyl-CoA <=> 3-Oxotetradecanoyl-CoA. (S)-3-Hydroxytetradecanoyl-CoA + NAD+ <=> 3-Oxotetradecanoyl-CoA + NADH (R04739, EC 1.1.1.35). Catalysed by 3-hydroxyacyl-CoA dehydrogenase / enoyl-CoA hydratase / 3-hydroxybutyryl-CoA epimerase: DESUT3_13470; 3-hydroxyacyl-CoA dehydrogenase: DESUT3_29130.
8. 3-Oxotetradecanoyl-CoA <=> Lauroyl-CoA + Acetyl-CoA. Lauroyl-CoA + Acetyl-CoA <=> CoA + 3-Oxotetradecanoyl-CoA (R03858, EC 2.3.1.16). Catalysed by acetyl-CoA acyltransferase: DESUT3_29120, DESUT3_06180.
9. Lauroyl-CoA => 2-trans-Dodecenoyl-CoA. Reaction R03857. No gene is listed for this step.
10. 2-trans-Dodecenoyl-CoA <=> (S)-3-Hydroxydodecanoyl-CoA. (S)-3-Hydroxydodecanoyl-CoA <=> 2-trans-Dodecenoyl-CoA + H2O (R04170, EC 4.2.1.17). Catalysed by 3-hydroxyacyl-CoA dehydrogenase / enoyl-CoA hydratase / 3-hydroxybutyryl-CoA epimerase: DESUT3_13470.
11. (S)-3-Hydroxydodecanoyl-CoA <=> 3-Oxododecanoyl-CoA. (S)-3-Hydroxydodecanoyl-CoA + NAD+ <=> 3-Oxododecanoyl-CoA + NADH + H+ (R04741, EC 1.1.1.35). Catalysed by 3-hydroxyacyl-CoA dehydrogenase / enoyl-CoA hydratase / 3-hydroxybutyryl-CoA epimerase: DESUT3_13470; 3-hydroxyacyl-CoA dehydrogenase: DESUT3_29130.
12. 3-Oxododecanoyl-CoA <=> Decanoyl-CoA + Acetyl-CoA. Decanoyl-CoA + Acetyl-CoA <=> CoA + 3-Oxododecanoyl-CoA (R04742, EC 2.3.1.16). Catalysed by acetyl-CoA acyltransferase: DESUT3_29120, DESUT3_06180.
13. Decanoyl-CoA => trans-Dec-2-enoyl-CoA. Reaction R04754. No gene is listed for this step.
14. trans-Dec-2-enoyl-CoA <=> (S)-Hydroxydecanoyl-CoA. (S)-Hydroxydecanoyl-CoA <=> trans-Dec-2-enoyl-CoA + H2O (R04744, EC 4.2.1.17). Catalysed by 3-hydroxyacyl-CoA dehydrogenase / enoyl-CoA hydratase / 3-hydroxybutyryl-CoA epimerase: DESUT3_13470.
15. (S)-Hydroxydecanoyl-CoA <=> 3-Oxodecanoyl-CoA. (S)-Hydroxydecanoyl-CoA + NAD+ <=> 3-Oxodecanoyl-CoA + NADH + H+ (R04743, EC 1.1.1.35). Catalysed by 3-hydroxyacyl-CoA dehydrogenase: DESUT3_29130.
16. 3-Oxodecanoyl-CoA <=> Octanoyl-CoA + Acetyl-CoA. Octanoyl-CoA + Acetyl-CoA <=> CoA + 3-Oxodecanoyl-CoA (R03778, EC 2.3.1.16). Catalysed by acetyl-CoA acyltransferase: DESUT3_29120, DESUT3_06180.
17. Octanoyl-CoA => trans-Oct-2-enoyl-CoA. Reaction R03777. No gene is listed for this step.
18. trans-Oct-2-enoyl-CoA <=> (S)-3-Hydroxyoctanoyl-CoA. (S)-3-Hydroxyoctanoyl-CoA <=> trans-Oct-2-enoyl-CoA + H2O (R04746, EC 4.2.1.17). Catalysed by 3-hydroxyacyl-CoA dehydrogenase / enoyl-CoA hydratase / 3-hydroxybutyryl-CoA epimerase: DESUT3_13470.
19. (S)-3-Hydroxyoctanoyl-CoA <=> 3-Oxooctanoyl-CoA. (S)-3-Hydroxyoctanoyl-CoA + NAD+ <=> 3-Oxooctanoyl-CoA + NADH + H+ (R04745, EC 1.1.1.35). Catalysed by 3-hydroxyacyl-CoA dehydrogenase / enoyl-CoA hydratase / 3-hydroxybutyryl-CoA epimerase: DESUT3_13470; 3-hydroxyacyl-CoA dehydrogenase: DESUT3_29130.
20. 3-Oxooctanoyl-CoA <=> Hexanoyl-CoA + Acetyl-CoA. Hexanoyl-CoA + Acetyl-CoA <=> CoA + 3-Oxooctanoyl-CoA (R04747, EC 2.3.1.16). Catalysed by acetyl-CoA acyltransferase: DESUT3_29120, DESUT3_06180.
21. Hexanoyl-CoA => trans-Hex-2-enoyl-CoA. Hexanoyl-CoA + FAD <=> trans-Hex-2-enoyl-CoA + FADH2 (R04751, EC 1.3.8.1). Catalysed by butyryl-CoA dehydrogenase: DESUT3_19920.
22. trans-Hex-2-enoyl-CoA <=> (S)-Hydroxyhexanoyl-CoA. (S)-Hydroxyhexanoyl-CoA <=> trans-Hex-2-enoyl-CoA + H2O (R04749, EC 4.2.1.17). Catalysed by 3-hydroxyacyl-CoA dehydrogenase / enoyl-CoA hydratase / 3-hydroxybutyryl-CoA epimerase: DESUT3_13470.
23. (S)-Hydroxyhexanoyl-CoA <=> 3-Oxohexanoyl-CoA. (S)-Hydroxyhexanoyl-CoA + NAD+ <=> 3-Oxohexanoyl-CoA + NADH + H+ (R04748, EC 1.1.1.35). Catalysed by 3-hydroxyacyl-CoA dehydrogenase / enoyl-CoA hydratase / 3-hydroxybutyryl-CoA epimerase: DESUT3_13470; 3-hydroxyacyl-CoA dehydrogenase: DESUT3_29130.
24. 3-Oxohexanoyl-CoA <=> Butanoyl-CoA + Acetyl-CoA. Acetyl-CoA + Butanoyl-CoA <=> CoA + 3-Oxohexanoyl-CoA (R01177, EC 2.3.1.16, 2.3.1.9). Catalysed by acetyl-CoA C-acetyltransferase: thlA (DESUT3_10500), DESUT3_13480; acetyl-CoA acyltransferase: DESUT3_29120, DESUT3_06180.
25. Butanoyl-CoA => Crotonoyl-CoA. Butanoyl-CoA + FAD <=> FADH2 + Crotonoyl-CoA (R01175, EC 1.3.8.1). Catalysed by butyryl-CoA dehydrogenase: DESUT3_19920.
26. Crotonoyl-CoA <=> (S)-3-Hydroxybutanoyl-CoA. (S)-3-Hydroxybutanoyl-CoA <=> Crotonoyl-CoA + H2O (R03026, EC 4.2.1.17). Catalysed by 3-hydroxyacyl-CoA dehydrogenase / enoyl-CoA hydratase / 3-hydroxybutyryl-CoA epimerase: DESUT3_13470.
27. (S)-3-Hydroxybutanoyl-CoA <=> Acetoacetyl-CoA. (S)-3-Hydroxybutanoyl-CoA + NAD+ <=> Acetoacetyl-CoA + NADH + H+ (R01975, EC 1.1.1.35). Catalysed by 3-hydroxyacyl-CoA dehydrogenase / enoyl-CoA hydratase / 3-hydroxybutyryl-CoA epimerase: DESUT3_13470; 3-hydroxyacyl-CoA dehydrogenase: DESUT3_29130.
28. Acetoacetyl-CoA <=> Acetyl-CoA. 2 Acetyl-CoA <=> CoA + Acetoacetyl-CoA (R00238, EC 2.3.1.16, 2.3.1.9). Catalysed by acetyl-CoA C-acetyltransferase: thlA, DESUT3_13480; acetyl-CoA acyltransferase: DESUT3_29120, DESUT3_06180.

Further reactions:
Hexadecanoic acid <=> Palmitoyl-CoA. ATP + Hexadecanoic acid + CoA <=> AMP + Palmitoyl-CoA + Diphosphate (R01280, EC 6.2.1.3). Catalysed by long-chain-fatty-acid---CoA ligase: DESUT3_20030, DESUT3_31980.
(S)-3-Hydroxybutanoyl-CoA <=> (R)-3-Hydroxybutanoyl-CoA (R03276, EC 5.1.2.3). Catalysed by 3-hydroxyacyl-CoA dehydrogenase / enoyl-CoA hydratase / 3-hydroxybutyryl-CoA epimerase: DESUT3_13470.
Acyl-carrier protein + Long-chain fatty acid <=> Long-chain acyl-[acyl-carrier protein]. ATP + Long-chain fatty acid + Acyl-carrier protein <=> AMP + Diphosphate + Long-chain acyl-[acyl-carrier protein] (R01406, EC 6.2.1.20). Catalysed by acyl-[acyl-carrier-protein]-phospholipid O-acyltransferase / long-chain-fatty-acid--[acyl-carrier-protein] ligase: DESUT3_06800.
Glutaryl-CoA => Crotonoyl-CoA. Glutaryl-CoA + FAD <=> FADH2 + Crotonoyl-CoA + CO2 (R02487, EC 1.3.8.6). Catalysed by glutaryl-CoA dehydrogenase: gcdH (DESUT3_06530).
Primary alcohol <=> Aldehyde. Primary alcohol + NAD+ <=> Aldehyde + NADH + H+ (R00623, EC 1.1.1.1). Catalysed by alcohol dehydrogenase: DESUT3_15190.
Aldehyde <=> Fatty acid. Aldehyde + NAD+ + H2O <=> Fatty acid + NADH + H+ (R00631, EC 1.2.1.3). Catalysed by aldehyde dehydrogenase (NAD+): aldA (DESUT3_04030).

Name of this pathway: Fatty acid degradation - Desulfuromonas versatilis
KEGG pathway dve00071
Class: Metabolism > Lipid metabolism

Modules complete in this genome:
beta-Oxidation, acyl-CoA synthesis (M00086)
